EMBL GEMs Pseudoxanthomonas spadix BD a59, a genome-scale metabolic model of Pseudoxanthomonas spadix BD a59: subsystems with one or two reactions
The model file names no subsystems; reactions are grouped by the subsystem or pathway that their identifiers have in BiGG, VMH, KEGG or MetaCyc, so a group may be only a fragment of its pathway.

Urea cycle and metabolism of amino groups
1. 4-Aminobutyraldehyde:NAD+ oxidoreductase (4ABUTD), EC 1.2.1.3
   4-Aminobutanal + H2O + NADP+ -> 4-Aminobutanoate + 2 H+ + NADPH  (cytosol)
   Genes: WP_014159159.1

Propanoate metabolism
1. Acetyl-CoA synthase (propionate) (ACS2), EC 6.2.1.17
   ATP + CoA + Propionate (n-C3:0) -> AMP + Propanoyl-CoA + Diphosphate  (cytosol)
   Genes: WP_014162065.1
2. (S)-Methylmalonate semialdehyde:NAD+ oxidoreductase (CoA-propanoylating) (MMTSAO), EC 1.2.1.27
   CoA + NAD+ + (S)-Methylmalonate semialdehyde -> CO2 + NADH + Propanoyl-CoA  (cytosol)
   Genes: WP_014159749.1

Nucleotides and nucleic acids
1. Deoxycytidine kinase (ADADir), EC 2.7.1.145, 2.7.1.213, 2.7.1.74
   ATP + Deoxycytidine -> ADP + DCMP + H+  (cytosol)
2. Uricase (URIC), EC 1.7.3.3
   2 H2O + O2 + Urate -> Allantoin + CO2 + Hydrogen peroxide  (cytosol)
   Genes: WP_014160786.1 or WP_014160803.1

Nucleotides
1. Adenylate kinase (d form) (ADKd)
   DAMP + DATP <-> 2 DADP  (cytosol)
   Genes: WP_014161548.1
2. Sulfate adenylyltransferase (SADT), EC 2.7.7.4
   ATP + H+ + Sulfate -> Adenosine 5'-phosphosulfate + Diphosphate  (cytosol)
   Genes: WP_014159549.1 and WP_014159550.1

Purine synthesis
1. Adenosine kinase (ADNK3)
   Adenosine + GTP -> AMP + GDP + H+  (cytosol)
   Genes: WP_014159491.1
2. Adenosine kinase (ADNK4)
   Adenosine + DGTP -> AMP + DGDP + H+  (cytosol)
   Genes: WP_014159491.1

Coenzymes and prosthetic groups
1. 4 amino 5 hydroxymethyl 2 methylpyrimidine synthetase (AHMMPS_1)
   5-amino-1-(5-phospho-D-ribosyl)imidazole + H2O -> 4-Amino-5-hydroxymethyl-2-methylpyrimidine + Glycolaldehyde + 0.5 O2 + Phosphate  (cytosol)

IMP Biosynthesis
1. Phosphoribosylaminoimidazole carboxylase (AIRCr), EC 4.1.1.21
   5-amino-1-(5-phospho-D-ribosyl)imidazole + CO2 <-> 5-amino-1-(5-phospho-D-ribosyl)imidazole-4-carboxylate + H+  (cytosol)
   Genes: WP_014161287.1 and WP_014161288.1

TCA cycle
1. Pyruvate dehydrogenase (dihydrolipoamide dehydrogenase) reversible (PDHcr), EC 1.8.1.4
   NAD+ + Dihydrolipoamide -> H+ + NADH + Lipoamide  (cytosol)
   Genes: WP_014160416.1
2. Oxoglutarate dehydrogenase (lipoamide) (AKGDa), EC 1.2.4.2
   2-Oxoglutarate + H+ + Lipoamide <-> CO2 + S Succinyldihydrolipoamide  (cytosol)
   Genes: WP_014160418.1

Glycerolipid metabolism
1. Alcohol dehydrogenase  glycerol  NADP (ALCD19y), EC 1.1.1.72
   D-Glyceraldehyde + H+ + NADPH -> Glycerol + NADP+  (cytosol)
   Genes: WP_014160539.1
2. D-Glyceraldehyde dehydrogenase (GLYALDDr), EC 1.2.1.3
   D-Glyceraldehyde + H2O + NAD+ -> (R)-Glycerate + 2 H+ + NADH  (cytosol)
   Genes: WP_014159159.1 or WP_043290477.1

Redox Metabolism
1. Peroxidase (multiple substrates) (PRDX), EC 1.11.1.7
   Hydrogen peroxide + Methanol -> Formaldehyde + 2 H2O  (cytosol)
   Genes: WP_014160157.1
2. Aldehyde dehydrogenase  formaldehyde  NAD (ALDD1), EC 1.2.1.46
   Formaldehyde + H2O + NAD+ -> Formate + 2 H+ + NADH  (cytosol)
   Genes: WP_014159284.1 or WP_014159705.1 or WP_043290477.1

Sulfur metabolism
1. FMNH2 dependent monooxygenase (FDMOtau)
   Reduced FMN + O2 + Taurine -> Aminoacetaldehyde + FMN + H+ + H2O + Sulfite  (cytosol)
2. Aminoacetaldehyde oxidation (ALDD31)
   Aminoacetaldehyde + H2O + NAD+ -> Glycine + 2 H+ + NADH  (cytosol)
   Genes: WP_014159159.1

Ubiquinone Biosynthesis
1. S-adenosylmethione:2-demthylmenaquinone methyltransferase (menaquinone 8) (AMMQT8)
   2-Demethylmenaquinone 8 + S-Adenosyl-L-methionine + H+ -> S-Adenosyl-L-homocysteine + Menaquinol 8  (cytosol)
   Genes: WP_014160601.1

Alternate Carbon and Nitrogen source, Amines and Polyamines Metabolism
1. Betaine-aldehyde dehydrogenase (BETALDHy), EC 1.2.1.8
   Betaine aldehyde + H2O + NADP+ -> Glycine betaine + 2 H+ + NADPH  (cytosol)
2. CHOLINE-SULFATASE-RXN (CHOLSH), EC 3.1.6.6
   H2O + Choline sulfate -> Choline + H+ + Sulfate  (cytosol)
   Genes: WP_052299809.1

Aromatic Compounds Degradation, B Ketoadipate pathway
1. Benzoate 1,2-dioxygenase (BZ12DOX), EC 1.14.12.10
   H+ + NADH + O2 + Benzoate -> NAD+ + Cis-1,2-Dihydroxycyclohexa-3,5-diene-1-carboxylate  (cytosol)
   Genes: (WP_014161800.1 and WP_014161801.1) or (WP_014161800.1 and WP_014161801.1 and WP_014161802.1)
2. 1,2-dihydrodihydroxybenzoate dehydrogenase (BZDIOLDH), EC 1.3.1.25
   NAD+ + Cis-1,2-Dihydroxycyclohexa-3,5-diene-1-carboxylate -> CO2 + NADH + Catechol  (cytosol)
   Genes: WP_014161799.1

Cellulose Metabolism
1. Celluase (CELASE2)
   2 H2O + Cellulose (n=6 repeating units) -> 3 Cellobiose  (cytosol)
2. Cellobiose phosphorylase (CEPA), EC 2.4.1.20
   Phosphate + Cellobiose <-> D-Glucose 1-phosphate + D-Glucose  (cytosol)
   Genes: WP_043290511.1

Other Amino Acid Metabolism
1. Choline dehydrogenase (CHOLD), EC 1.1.1.1
   Choline + NAD+ -> Betaine aldehyde + H+ + NADH  (cytosol)
   Genes: WP_043290476.1
2. D amino acid oxidase (DALAOX), EC 1.4.3.3
   D-Alanine + H2O + O2 -> Hydrogen peroxide + Ammonium + Pyruvate  (cytosol)
   Genes: WP_014161841.1

cyanophycin metabolism
1. Cyanophycinase (CYPHYC)
   2 H2O + Cyanophycin (multi-Larginyl-poli [L--aspartic acid]) polimer (n+2) -> L-Arginine + L-Aspartate + Cyanophycin (multi-Larginyl-poli [L--aspartic acid]) polimer (n)  (cytosol)
   Genes: WP_014161082.1
2. Cyanophycin sinthetase (CYPHYS)
   L-Arginine + L-Aspartate + 2 ATP + Cyanophycin (multi-Larginyl-poli [L--aspartic acid]) polimer (n) -> 2 ADP + 2 H+ + 2 Phosphate + Cyanophycin (multi-Larginyl-poli [L--aspartic acid]) polimer (n+2)  (cytosol)
   Genes: WP_014161083.1

Glycine, serine and threonine metabolism
1. L-cysteine (CYS), EC 4.2.1.22
   Hydrogen sulfide + L-Serine -> L-Cysteine + H2O  (cytosol)
   Genes: WP_014159312.1
2. SER AL (SER_AL), EC 4.3.1.19
   L-Serine -> H+ + Pyruvate + Ammonia  (cytosol)
   Genes: WP_014159229.1

Pyrimidine metabolism
1. DCMP deaminase (DCMPDA), EC 3.5.4.12
   DCMP + H+ + H2O <-> DUMP + Ammonium  (cytosol)
   Genes: WP_014159928.1
2. DCTP deaminase (DCTPD2), EC 3.5.4.13
   CTP + H+ + H2O -> Ammonium + UTP  (cytosol)
   Genes: WP_014160216.1

Fatty Acid Metabolism
1. Palmitoyl CoA desaturase  n C160CoA   n C161CoA (DESAT16), EC 1.14.19.1
   H+ + NADPH + O2 + Palmitoyl-CoA (n-C16:0CoA) -> 2 H2O + Hexadecenoyl-CoA (n-C16:1CoA) + NADP+  (cytosol)
   Genes: WP_014160378.1
2. PLCD
   H2O + Phosphatidyl 1D myo inositol -> 1,2-Diacyl-sn-glycerol (dihexadecanoyl, n-C16:0) + H+ + 1D-myo-Inositol 1-phosphate  (cytosol)
   Genes: WP_014161331.1

Purine metabolism
1. Deoxyguanosine kinase (DGNSK), EC 2.7.1.113, 2.7.1.145, 2.7.1.74
   ATP + Deoxyguanosine -> ADP + DGMP + H+  (cytosol)

Riboflavin metabolism
1. GTP cyclohydrolase II (GTPCII)
   GTP + 3 H2O -> Formate + 2 H+ + Diphosphate + 2 5 Diamino 6 hydroxy 4 5 phosphoribosylamino pyrimidine  (cytosol)
   Genes: WP_014159390.1 or WP_014159776.1 or WP_083833557.1
2. Diaminohydroxyphosphoribosylaminopyrimidine deaminase (DHPPDA)
   H+ + H2O + 2 5 Diamino 6 hydroxy 4 5 phosphoribosylamino pyrimidine -> 5-Amino-6-(5'-phosphoribosylamino)uracil + Ammonium  (cytosol)
   Genes: WP_014159388.1

Phosphate and sulfur
1. FMN dependent monooxygenase  taurine (FDMO4_1)
   O2 + Taurine + Flavin mononucleotide reduced -> FMN + H+ + H2O + Sulfite + Aminoacetaldehyde  (cytosol)
2. Sulfite reductase  NADPH2 (SULR_1), EC 1.8.1.2
   4 H+ + 3 NADPH + Sulfite -> 3 H2O + Hydrogen sulfide + 3 NADP+  (cytosol)
   Genes: WP_014159547.1 or WP_043290344.1

Energy Metabolism
1. Quinon:iron(III) oxidoreductase (FERIRDe)
   2 Fe3+ [extracellular space] + Ubiquinol [cytosol] -> 2 Fe2+ [extracellular space] + 2 H+ [extracellular space] + Ubiquinone [cytosol]
2. NADH dehydrogenase (NADHDH)
   3 H+ [cytosol] + NADH [cytosol] + Ubiquinone [cytosol] -> NAD+ [cytosol] + 2 H+ [extracellular space] + Ubiquinol [cytosol]
   Genes: WP_014160242.1

Membrane bioenergetics
1. FMN reductase  NADPH dependent (FMNRy)
   FMN + H+ + NADPH -> NADP+ + Flavin mononucleotide reduced  (cytosol)

Galactose metabolism
1. Beta-glucuronidase (tryptophanyl) (GLCAASE3)
   H2O + Tryptophanyl-beta-D-glucuronide -> D-Glucuronate + H+ + L-Tryptophan  (cytosol)
2. Glucuronosyltransferase (tryptophanyl) (GLCURT)
   L-Tryptophan + UDP-D-glucuronate <-> UDP + Tryptophanyl-beta-D-glucuronide  (cytosol)

DGLU transport
1. D glutamate transport in via proton symport (GLU_Dt2)
   H+ [extracellular space] + D-Glutamate [extracellular space] -> D-Glutamate [cytosol] + H+ [cytosol]

Glyoxylate and dicarboxylate metabolism
1. Glyoxylate oxidase (GLXO1)
   Glyoxylate + H2O + NAD+ -> 2 H+ + NADH + Oxalate  (cytosol)
   Genes: WP_014159159.1 or WP_043290477.1
2. Serine-glyoxilate aminotransferase (SPT_syn), EC 2.6.1.45
   Glyoxylate + L-Serine <-> Glycine + Hydroxypyruvate  (cytosol)

Glyoxylate Metabolism
1. Glycerate kinase (GLYCK), EC 2.7.1.31
   ATP + (R)-Glycerate -> 3-Phospho-D-glycerate + ADP + H+  (cytosol)
   Genes: WP_014161472.1

Glutathione metabolism
1. Glutathione peridoxase (GTHPi), EC 1.11.1.9
   2 Reduced glutathione + Hydrogen peroxide -> Oxidized glutathione + 2 H2O  (cytosol)
   Genes: WP_014159057.1 or WP_014160382.1

Butanoate metabolism
1. HCO3 equilibration reaction (HCO3E), EC 4.2.1.1
   CO2 + H2O <-> H+ + Bicarbonate  (cytosol)
   Genes: WP_043290463.1 (can also be spontaneous)

Terpenoid backbone biosynthesis
1. Hydroxymethylglutaryl-CoA lyase (HMGL), EC 4.1.3.4
   Hydroxymethylglutaryl CoA -> Acetoacetate + Acetyl-CoA  (cytosol)
   Genes: WP_014159267.1

Citrate cycle (TCA cycle)
1. Isocitrate dehydrogenase (NAD) (ICDHx), EC 1.1.1.41
   Isocitrate + NAD+ <-> 2-Oxoglutarate + CO2 + NADH  (cytosol)
   Genes: WP_014161240.1

Channel-type facilitator
1. Potassium transport out via proton antiport (Kt3r)
   Potassium [cytosol] + H+ [extracellular space] -> H+ [cytosol] + Potassium [extracellular space]
   Genes: WP_014161931.1 or WP_014161933.1 or WP_014161936.1 or WP_043291457.1

Starch and sucrose metabolism
1. Alpha glucosidase (MALT), EC 3.2.1.20
   H2O + Maltose -> 2 D-Glucose  (cytosol)
   Genes: WP_014161524.1
2. Alpha,alpha-trehalase (TREHe), EC 3.2.1.28
   H2O + Trehalose -> 2 D-Glucose  (extracellular space)
   Genes: WP_043290733.1

Fructose and mannose metabolism
1. Mannose 1 phosphate guanylyltransferase (MAN1PT), EC 2.7.7.13
   GTP + H+ + D-Mannose 1-phosphate -> GDP-D-mannose + Diphosphate  (cytosol)
   Genes: WP_014159970.1

Polyprenyl Metabolism
1. 2C-methyl-D-erythritol 2,4 cyclodiphosphate dehydratase (MECDPDH)
   2-C-methyl-D-erythritol 2,4-cyclodiphosphate + H+ -> 1-hydroxy-2-methyl-2-(E)-butenyl 4-diphosphate + H2O  (cytosol)
   Genes: WP_043290512.1

Sugar Metabolism
1. MOTS
   Maltoheptaose -> Maltooligosyltrehalose  (cytosol)
   Genes: WP_014161705.1
2. MOTH
   H2O + Maltooligosyltrehalose -> Maltopentaose + Trehalose  (cytosol)

Other
1. Ammomnium proton dissociation (NH3c)
   H+ + Ammonia <-> Ammonium  (cytosol)
   Genes: none (spontaneous)

Biomass and maintenance functions
1. Nucleoside-triphosphatase (ATP) (NTP1), EC 3.6.4.9
   ATP + H2O -> ADP + H+ + Phosphate  (cytosol)
   Genes: WP_014160566.1 or WP_014162005.1 or WP_043290515.1
2. ATP maintenance requirement (ATPM), EC 3.6.1.15, 3.6.1.3, 3.6.1.5
   ATP + H2O -> ADP + H+ + Phosphate  (cytosol)
   Genes: none (spontaneous)

Central Metabolism
1. 3-oxoacid CoA-transferase (Succinyl-CoA: acetoacetate) (OCOAT1), EC 2.8.3.5
   Acetoacetate + Succinyl-CoA -> Acetoacetyl-CoA + Succinate  (cytosol)
   Genes: WP_014159343.1 or (WP_014159342.1 and WP_014159343.1)

Amino Acid Metabolism
1. Ornithine transacetylase (ORNTAC), EC 2.3.1.35
   N2-Acetyl-L-ornithine + L-Glutamate <-> N-Acetyl-L-glutamate + Ornithine  (cytosol)
   Genes: WP_014159512.1
2. Phosphoserine:homoserine phosphotransferase (STPT1)
   L-Homoserine + O-Phospho-L-serine -> O-Phospho-L-homoserine + L-Serine  (cytosol)

Gluconeogenesis
1. Pyruvate dehydrogenase (lipoamide) (PDHa), EC 1.2.4.1
   H+ + Pyruvate + Lipoamide -> CO2 + S-Acetyldihydrolipoamide  (cytosol)
   Genes: WP_043290291.1
2. Pyruvate dehydrogenase (dihydrolipoamide) reversible (PDHbr), EC 2.3.1.12
   CoA + S-Acetyldihydrolipoamide <-> Acetyl-CoA + Dihydrolipoamide  (cytosol)
   Genes: WP_014161769.1

Respiration
1. Polyphosphate kinase (PPK2r)
   ATP + Diphosphate -> ADP + Inorganic triphosphate  (cytosol)
   Genes: WP_014161246.1 or WP_014161408.1
2. Polyphosphate kinase (PPKr)
   ATP + Phosphate -> ADP + Diphosphate  (cytosol)
   Genes: WP_014161408.1

Putative Transporters
1. 3-phenylpropionate transport via proton symport, reversible (PPPNt2r)
   H+ [extracellular space] + Phenylpropanoate [extracellular space] <-> H+ [cytosol] + Phenylpropanoate [cytosol]

Vitamin B6 metabolism
1. Pyridoxine oxidase (PYDXNO), EC 1.4.3.5
   O2 + Pyridoxine -> Hydrogen peroxide + Pyridoxal  (cytosol)
   Genes: WP_014160205.1 or WP_043291337.1

Pyridoxine Metabolism
1. Pyridoxal oxidase (PYDXO), EC 1.4.3.5
   2 Hydrogen peroxide + Pyridoxamine -> 2 H2O + Ammonium + 0.5 O2 + Pyridoxal  (cytosol)
   Genes: WP_043291337.1

Oxidoreduction of electron transfer metabolites
1. Succinyl-coA reductase (NADPH) (SSCOARy), EC 1.2.1.76
   H+ + NADPH + Succinyl-CoA <-> CoA + NADP+ + Succinic semialdehyde  (cytosol)

Cofactor and Prosthetic Group Metabolism
1. Hydrogen peroxide reductase (thioredoxin) (THIORDXi), EC 1.11.1.16
   Hydrogen peroxide + Reduced thioredoxin -> 2 H2O + Oxidized thioredoxin  (cytosol)
   Genes: WP_014159057.1 or (WP_014160193.1 and WP_014161081.1) or (WP_014160193.1 and WP_014162044.1)

Tryptophan metabolism
1. Tryptophan transaminase (TRPTA), EC 2.6.1.27
   2-Oxoglutarate + L-Tryptophan <-> L-Glutamate + Indolepyruvate  (cytosol)
   Genes: WP_014160262.1